Glutamate metabolism in Derxia gummosa DSM 723
Subsystem of EMBL GEMs Derxia gummosa DSM 723, a genome-scale metabolic model of Derxia gummosa DSM 723. It holds 6 reactions and 9 genes.
The model file names no subsystems; reactions are grouped by the subsystem or pathway that their identifiers have in BiGG, VMH, KEGG or MetaCyc, so a group may be only a fragment of its pathway.

reaction | equation | compartment | EC | gene rule | PMID
Glutaminase | L-Glutamine + H2O -> L-Glutamate + Ammonium | periplasm | 6.3.5.5 | WP_028312340.1 | -
Glutamine synthetase | ATP + L-Glutamate + Ammonium -> ADP + L-Glutamine + H+ + Phosphate | cytosol | 6.3.1.2 | WP_028310763.1 or WP_028311437.1 or WP_028312523.1 or WP_084544863.1 | -
Glutaminase | L-Glutamine + H2O -> L-Glutamate + Ammonium | cytosol | 6.3.5.5 | WP_028310947.1 or WP_028312340.1 | -
Glutamate dehydrogenase  NAD | L-Glutamate + H2O + NAD+ -> 2-Oxoglutarate + H+ + NADH + Ammonium | cytosol | 1.4.1.4 | WP_028312871.1 | -
Glutamate dehydrogenase (NADP) | L-Glutamate + H2O + NADP+ <-> 2-Oxoglutarate + H+ + NADPH + Ammonium | cytosol | 1.4.1.4 | WP_028312871.1 | -
Glutamate synthase (NADPH) | 2-Oxoglutarate + L-Glutamine + H+ + NADPH -> 2 L-Glutamate + NADP+ | cytosol | 1.4.1.13 | WP_028309934.1 and WP_084544591.1 | -